A KEGG organism pathway
Organism: Mycolicibacterium chubuense (Prokaryotes > Bacteria > Actinomycetota > Mycolicibacterium)
The steps and any description are KEGG's general ones. This genome's genes are matched to them by orthology.

## Reactions
- Chorismate <=> Isochorismate (R01717, EC 5.4.4.2). Catalysed by isochorismate synthase: Mycch_1401.
- 2,3-Dihydroxybenzoate => Enterochelin. 6 ATP + 3 2,3-Dihydroxybenzoate + 3 L-Serine <=> Enterochelin + 6 AMP + 6 Diphosphate (R07644, EC 6.3.2.14). Catalysed by enterobactin synthetase component D / holo-[acyl-carrier protein] synthase: Mycch_2059.

Name of this pathway: Biosynthesis of siderophore group nonribosomal peptides - Mycolicibacterium chubuense
KEGG pathway mcb01053
Class: Metabolism > Metabolism of terpenoids and polyketides
